3,4-dihydroxybenzoate biosynthesis in Diplodia corticola

Class: Aromatic compound metabolism. Proteins placed by automatic annotation (unreviewed entries).

Sub-pathway: 3,4-dihydroxybenzoate from 3-dehydroquinate
Step 1 of 2: 3-dehydroquinate dehydratase (EC 4.2.1.10). Genes: qutE (BKCO1_1000662, A0A1J9SLK2)
  3-dehydroquinate = 3-dehydroshikimate + H2O [RHEA:21096]
